Organism: Trifolium pratense
Source: MapMan bin assignment (PLAZA 5.0)

Genes assigned to this bin (1):
- TPR.G38511

MapMan bin: Protein biosynthesis > organelle machinery > plastidial ribosome > large ribosomal subunit proteome > component psRPL3
Identifier: 17.7.2.1.3
Parent bin: Protein biosynthesis > organelle machinery > plastidial ribosome > large ribosomal subunit proteome
